Organism: Bacillus subtilis sub subtilis 168, genome GCF_000009045.1 (Bacilli); 8 of 12 orthologous groups of one pathway present.

- ribA, GTP cyclohydrolase II (COG0807; EC 3.5.4.25): BSU_23260 (NP_390207.1, 398 aa)
- RibD1, Diaminohydroxyphosphoribosylaminopyrimidine deaminase (COG0117; EC 3.5.4.26): BSU_23280 (NP_390209.1, 361 aa)
- RibD2, 5-amino-6-(5-phosphoribosylamino)uracil reductase (COG1985; EC 1.1.1.193): BSU_23280 (NP_390209.1, 361 aa)
- RibB, 3,4-dihydroxy-2-butanone 4-phosphate synthase (COG0108; EC 4.1.99.12): BSU_23260 (NP_390207.1, 398 aa)
- RibE, 6,7-dimethyl-8-ribityllumazine synthase (COG0054; EC 2.5.1.78): BSU_23250 (NP_390206.1, 154 aa)
- RibC, Riboflavin synthase (COG0307; EC 2.5.1.9): BSU_23270 (NP_390208.1, 215 aa)
- RibF1, FAD synthase (COG0196; EC 2.7.7.2): BSU_16670 (NP_389549.1, 316 aa), BSU_29300 (NP_390808.1, 230 aa)
- RibL, FAD synthase (COG0615; EC 2.7.7.2): BSU_35740 (NP_391455.1, 129 aa)
Not found in this genome: gch3 (COG2429), ArfB (COG1402), RibCA (COG1731), RifK (COG1339)

Pathway or system: Riboflavin/FAD biosynthesis.
